Organism: Luteibacter rhizovicinus DSM 16549. Proteins placed by automatic annotation (unreviewed entries).

Sub-pathway: glycine from L-serine
Step 1 of 1: glycine hydroxymethyltransferase (EC 2.1.2.1). Genes: glyA (BJI69_02975, A0A0G9H1D2)
  (6R)-5,10-methylene-5,6,7,8-tetrahydrofolate + glycine + H2O = (6S)-5,6,7,8-tetrahydrofolate + L-serine [RHEA:15481]

Pathway: glycine biosynthesis (amino-acid biosynthesis) in Luteibacter rhizovicinus DSM 16549.
